NADH dehydrogenase in Nitrincola iocasae KXZD1103

Genome GCF_008727795.1 (Gammaproteobacteria); 4 of 15 orthologous groups present.

- NuoL, Membrane H+-translocase/NADH:ubiquinone oxidoreductase subunit 5 (chain L)/Multisubunit Na+/H+ antiporter, MnhA subunit (COG1009; EC 7.1.1.2): F5I99_RS04380 (WP_151053829.1, 931 aa), F5I99_RS12735 (WP_151056568.1, 807 aa)
- NuoI, Formate hydrogenlyase subunit 6/NADH:ubiquinone oxidoreductase 23 kD subunit (chain I) (COG1143; EC 7.1.1.2): F5I99_RS00185 (WP_151053108.1, 95 aa), F5I99_RS06010 (WP_151054118.1, 575 aa), F5I99_RS17725 (WP_151058348.1, 83 aa)
- NuoF, NADH:ubiquinone oxidoreductase, NADH-binding 51 kD subunit (chain F) (COG1894; EC 7.1.1.2): F5I99_RS12255 (WP_191905845.1, 572 aa)
- NuoE, NADH:ubiquinone oxidoreductase 24 kD subunit (chain E) (COG1905; EC 7.1.1.2): F5I99_RS12255 (WP_191905845.1, 572 aa)
Not found in this genome: NuoB (COG0377), NuoD (COG0649), NuoK (COG0713), NuoA (COG0838), NuoJ (COG0839), NuoC (COG0852), NuoH (COG1005), NuoN (COG1007), NuoM (COG1008), NuoG (COG1034), NDUFA12 (COG3761)
